Carbohydrate-active enzymes of one genome, by CAZy family (locus or protein name [GenBank protein]).
Glycoside Hydrolases (GH) in 15 proteins; GlycosylTransferases (GT) in 39 proteins; Carbohydrate Esterases (CE) in 3 proteins; Carbohydrate-Binding Modules (CBM) in 5 proteins

GH3 (1): FYB30_13125 (NagZ) [QGC09946.1]
GH23 (2): FYB30_05890 [QGC08677.1]; FYB30_01045 [QGC07807.1]
GH23+CBM50+CBM50 (1): FYB30_19560 [QGC11097.1]
GH31 (1): FYB30_18960 [QGC10993.1]
GH73 (1): FYB30_14510 (FlgJ) [QGC10184.1]
GH77 (1): FYB30_07330 (MalQ) [QGC08930.1]
GH102 (1): FYB30_21130 [QGC11387.1]
GH103 (2): FYB30_15875 (MltB) [QGC10421.1]; FYB30_16170 [QGC10472.1]
GHnc (3): FYB30_09895 [QGC09365.1]; FYB30_20580 [QGC11287.1]; FYB30_14185 (MltG) [QGC10126.1]
GT1 (1): FYB30_02465 [QGC08072.1]
GT2 (5): FYB30_06995 [QGC08870.1]; FYB30_10300 (PgaC) [QGC09434.1]; FYB30_13420 [QGC09994.1]; FYB30_19495 [QGC11085.1]; FYB30_18290 [QGC10871.1]
GT4 (16): FYB30_04055 [QGC08352.1]; FYB30_00770 [QGC07755.1]; FYB30_01005 [QGC07799.1]; FYB30_00785 [QGC07758.1]; FYB30_01110 [QGC07820.1]; FYB30_00465 [QGC07698.1]; FYB30_04045 [QGC08350.1]; FYB30_00705 [QGC07744.1]; FYB30_04060 [QGC08353.1]; FYB30_07015 [QGC08874.1]; FYB30_04065 [QGC08354.1]; FYB30_13415 [QGC09993.1]; FYB30_00750 [QGC11647.1]; FYB30_13400 [QGC09990.1]; FYB30_21500 [QGC11455.1]; FYB30_13430 [QGC09996.1]
GT5 (1): FYB30_07370 (GlgA) [QGC08932.1]
GT9 (2): FYB30_00810 (WaaC) [QGC07763.1]; FYB30_13385 [QGC09987.1]
GT19 (1): FYB30_14275 (LpxB) [QGC10141.1]
GT28 (1): FYB30_19090 (MurG) [QGC11018.1]
GT30 (1): FYB30_00815 [QGC07764.1]
GT51 (4): FYB30_00380 [QGC07682.1]; FYB30_20010 (MtgA) [QGC11180.1]; FYB30_08960 (PbpC) [QGC11714.1]; FYB30_13815 [QGC10065.1]
GT104 (1): FYB30_09915 (EarP) [QGC09369.1]
GT119 (2): FYB30_19095 (FtsW) [QGC11019.1]; FYB30_20645 (RodA) [QGC11299.1]
GT121 (1): FYB30_17670 [QGC10754.1]
GTnc (3): FYB30_00680 [QGC07739.1]; FYB30_00745 [QGC07751.1]; FYB30_17675 [QGC10755.1]
CE4 (1): FYB30_03515 [QGC08256.1]
CE4+GH153 (1): FYB30_10295 (PgaB) [QGC09433.1]
CE11 (1): FYB30_19060 [QGC11012.1]
CBM48+GH13 (1): FYB30_07355 (GlgB) [QGC08931.1]
CBM50 (3): FYB30_02575 (LysM) [QGC08089.1]; FYB30_06565 [QGC08798.1]; FYB30_00115 [QGC07631.1]

Together, these records describe Bordetella parapertussis J281.